Lipoprotein biosynthesis (diacylglyceryl transfer) in Celeribacter halophilus

Class: Protein modification. Proteins placed by automatic annotation (unreviewed entries).

Member: phosphatidylglycerol--prolipoprotein diacylglyceryl transferase (EC 2.5.1.145). Genes: lgt (SAMN04488138_105153, A0A1I3RJT5)
  L-cysteinyl-[prolipoprotein] + a 1,2-diacyl-sn-glycero-3-phospho-(1'-sn-glycerol) = an S-1,2-diacyl-sn-glyceryl-L-cysteinyl-[prolipoprotein] + sn-glycerol 1-phosphate + H(+) [RHEA:56712]
